One subsystem of EMBL GEMs Skermania piniformis NBRC 15059, a genome-scale metabolic model of Skermania piniformis NBRC 15059: 5 reactions.
The model file names no subsystems; reactions are grouped by the subsystem or pathway that their identifiers have in BiGG, VMH, KEGG or MetaCyc, so a group may be only a fragment of its pathway.

1. 3-methylbutanoic acid transport via diffusion (extracellular to periplasm)
   3-Methylbutanoic acid [extracellular space] <=> 3-Methylbutanoic acid [periplasm]

2. CHOLS LPAREN ex RPAREN
   Choline sulfate [extracellular space] <=> Choline sulfate [periplasm]

3. Protoheme transport irreversible out via diffusion (periplasm to extracellular)
   Protoheme [periplasm] => Protoheme [extracellular space]

4. P Xylt1
   P-methyltoluene [extracellular space] <=> P-methyltoluene [periplasm]

5. Vanillate transport via diffusion  extracellular to periplasm
   Vanillate [extracellular space] <=> Vanillate [periplasm]

Subsystem: Transport, Outer Membrane